Membrane bioenergetics in Lactobacillus mixtipabuli IWT30
Subsystem of EMBL GEMs Lactobacillus mixtipabuli IWT30, a genome-scale metabolic model of Lactobacillus mixtipabuli IWT30. It holds 3 reactions and 4 genes.
The model file names no subsystems; reactions are grouped by the subsystem or pathway that their identifiers have in BiGG, VMH, KEGG or MetaCyc, so a group may be only a fragment of its pathway.

1. FMN reductase  NADPH dependent
   FMN + H+ + NADPH -> NADP+ + Flavin mononucleotide reduced  (cytosol)
   Genes: WP_089109728.1

2. Menaquinol oxidase  71 protons
   2 H+ [cytosol] + 0.5 O2 [cytosol] + Menaquinol 7 [cytosol] -> H2O [cytosol] + 2 H+ [extracellular space] + Menaquinone 7 [cytosol]
   Genes: WP_089108998.1 and WP_089108999.1

3. NADH dehydrogenase  Menaquinone 7  no proton
   H+ + NADH + Menaquinone 7 -> NAD+ + Menaquinol 7  (cytosol)
   Genes: WP_089109045.1

Genes: WP_089108998.1, WP_089108999.1, WP_089109728.1, WP_089109045.1